Pathway: Polyketide sugar unit biosynthesis - Orrella dioscoreae
KEGG pathway odi00523
Organism: Orrella dioscoreae (Prokaryotes > Bacteria > Betaproteobacteria > Orrella)
Derived from the reference map by orthology, which does not show that the pathway is active here.
Class: Metabolism > Metabolism of terpenoids and polyketides

[dTDP-L-Rha biosynthesis, Glc-1P => dTDP-L-Rha (module M00793, complete in this genome)]
Step 1: D-Glucose 1-phosphate => dTDP-glucose. dTTP + D-Glucose 1-phosphate <=> Diphosphate + dTDP-glucose (R02328, EC 2.7.7.24). Catalysed by glucose-1-phosphate thymidylyltransferase: ODI_R4331.
Step 2: dTDP-glucose => dTDP-4-oxo-6-deoxy-D-glucose. dTDP-glucose <=> dTDP-4-oxo-6-deoxy-D-glucose + H2O (R06513, EC 4.2.1.46). Catalysed by dTDP-glucose 4,6-dehydratase: ODI_R4339.
Step 3: dTDP-4-oxo-6-deoxy-D-glucose => dTDP-4-dehydro-beta-L-rhamnose. Reaction R06514. No gene is listed for this step.
Step 4: dTDP-4-dehydro-beta-L-rhamnose => dTDP-L-rhamnose. dTDP-L-rhamnose + NADP+ <=> dTDP-4-dehydro-beta-L-rhamnose + NADPH + H+ (R02777, EC 1.1.1.133). Catalysed by dTDP-4-dehydrorhamnose reductase: ODI_R0287.

[Modules complete in this genome]
dTDP-L-Rha biosynthesis, Glc-1P => dTDP-L-Rha (M00793)
